Pathway: Butanoate metabolism - Zea mays (maize)
KEGG pathway zma00650
Organism: Zea mays (maize) (Eukaryotes > Plants > Monocots > Grass family)
The steps and any description are KEGG's general ones. This genome's genes are matched to them by orthology.
Class: Metabolism > Carbohydrate metabolism

## GABA (gamma-Aminobutyrate) shunt (module M00027, complete in this genome)
Step 1: L-Glutamate => 4-Aminobutanoate. L-Glutamate <=> 4-Aminobutanoate + CO2 (R00261, EC 4.1.1.15). Catalysed by glutamate decarboxylase: 100191549, 100273302, 100284394, 100284551, 100381655.
Step 2: 4-Aminobutanoate <=> Succinate semialdehyde. 4-Aminobutanoate + Pyruvate <=> Succinate semialdehyde + L-Alanine (R10178, EC 2.6.1.96). Catalysed by 4-aminobutyrate---pyruvate transaminase: 100282236, 100286148, 103645944.
Step 3: Succinate semialdehyde => Succinate. Succinate semialdehyde + NAD+ + H2O <=> Succinate + NADH + H+ (R00713, EC 1.2.1.24). Catalysed by succinate-semialdehyde dehydrogenase, mitochondrial: 100280779, 100284047.

## Ketone body biosynthesis, acetyl-CoA => acetoacetate/3-hydroxybutyrate/acetone (module M00088, partly present)
Step 1: Acetyl-CoA <=> Acetoacetyl-CoA. 2 Acetyl-CoA <=> CoA + Acetoacetyl-CoA (R00238, EC 2.3.1.9). Catalysed by acetyl-CoA C-acetyltransferase: 100274017, 100282283, 101202696, 103640265.
Step 2: Acetoacetyl-CoA + Acetyl-CoA => (S)-3-Hydroxy-3-methylglutaryl-CoA. (S)-3-Hydroxy-3-methylglutaryl-CoA + CoA <=> Acetyl-CoA + H2O + Acetoacetyl-CoA (R01978, EC 2.3.3.10). Catalysed by hydroxymethylglutaryl-CoA synthase: 100272824, 100285783, 100384769, 103647599.
Step 3: (S)-3-Hydroxy-3-methylglutaryl-CoA => Acetoacetate + Acetyl-CoA. (S)-3-Hydroxy-3-methylglutaryl-CoA <=> Acetyl-CoA + Acetoacetate (R01360, EC 4.1.3.4). Catalysed by hydroxymethylglutaryl-CoA lyase: 100193689, 100283677.
Step 4: Acetoacetate <=> (R)-3-Hydroxybutanoate. Reaction R01361. No gene is listed for this step.
Step 5: From the product of step 3: Acetoacetate => Acetone. Reaction R01366. No gene is listed for this step.

## Further reactions
  Pyruvate => (S)-2-Acetolactate. (S)-2-Acetolactate + CO2 <=> 2 Pyruvate (R00226, EC 2.2.1.6). Catalysed by acetolactate synthase I/II/III large subunit: 100274341, 100285396; acetolactate synthase I/III small subunit: 100279727, 100284799, 100381801.
  Butanoic acid => Butanoyl-CoA. ATP + Butanoic acid + CoA <=> AMP + Diphosphate + Butanoyl-CoA (R01176, EC 6.2.1.2). Catalysed by acetate/butyrate---CoA ligase: 100191849, 100281089.
  Crotonoyl-CoA <=> (S)-3-Hydroxybutanoyl-CoA. (S)-3-Hydroxybutanoyl-CoA <=> Crotonoyl-CoA + H2O (R03026, EC 4.2.1.17). Catalysed by enoyl-CoA hydratase: 100283153.
  (S)-3-Hydroxybutanoyl-CoA <=> Acetoacetyl-CoA. (S)-3-Hydroxybutanoyl-CoA + NADP+ <=> Acetoacetyl-CoA + NADPH + H+ (R01976, EC 1.1.1.157). Catalysed by 3-hydroxybutyryl-CoA dehydrogenase: 100191282.
  2-Oxoglutarate => 2-Hydroxyglutarate. 2-Hydroxyglutarate + FAD <=> 2-Oxoglutarate + FADH2 (R03534, EC 1.1.99.2). Catalysed by 2-hydroxyglutarate dehydrogenase: 100276389.
  4-Hydroxybutanoic acid <=> Succinate semialdehyde. 4-Hydroxybutanoic acid + NADP+ <=> Succinate semialdehyde + H+ + NADPH (R09281, EC 1.1.1.-). Catalysed by glyoxylate/succinic semialdehyde reductase: 100282207, 103651518.

## Compounds on the reference map, across all species
Pyruvate; Acetyl-CoA; L-Glutamate; 2-Oxoglutarate; Succinate; Succinyl-CoA; Fumarate; Methanol; Butanoyl-CoA; Acetoacetate; Acetone; Succinate semialdehyde; Butanoic acid; Acetoacetyl-CoA; 4-Aminobutanoate; (S)-3-Hydroxy-3-methylglutaryl-CoA; (R)-Malate; Diacetyl; (R)-Acetoin; Crotonoyl-CoA; 4-Hydroxybutanoic acid; (R)-3-Hydroxybutanoate; (S)-3-Hydroxybutanoyl-CoA; Maleic acid; Butanal; (S)-Acetoin; Propan-2-ol; Vinylacetyl-CoA; Glutaconyl-1-CoA; Butanoylphosphate; 2-Hydroxyglutarate; (R,R)-Butane-2,3-diol; (S,S)-Butane-2,3-diol; 2-Hydroxyglutaryl-CoA; (R)-3-Hydroxybutanoyl-CoA; (R)-3-((R)-3-Hydroxybutanoyloxy)butanoate; (S)-2-Acetolactate; 1-Butanol; Poly-beta-hydroxybutyrate; 3-Butynoate; 3-Butyn-1-al; 3-Butyn-1-ol; 4-Hydroxybutyryl-CoA; Methyl acetate; meso-2,3-Butanediol; Propane; Butane

## Modules complete in this genome
  GABA (gamma-Aminobutyrate) shunt (M00027)

## Related pathways
  Glycolysis / Gluconeogenesis; Citrate cycle (TCA cycle); Alanine, aspartate and glutamate metabolism; Arginine and proline metabolism; Pyruvate metabolism; Vitamin B6 metabolism
